Organism: Thauera aminoaromatica. Proteins placed by automatic annotation (unreviewed entries).

Sub-pathway: protein N(6)-(lipoyl)lysine from octanoyl-[acyl-carrier-protein]
Step 1 of 2: lipoyl(octanoyl) transferase (EC 2.3.1.181). Genes: lipB (Tmz1t_0244, C4ZMJ5)
  octanoyl-[ACP] + L-lysyl-[protein] = N(6)-octanoyl-L-lysyl-[protein] + holo-[ACP] + H(+) [RHEA:17665]
Step 2 of 2: lipoyl synthase (EC 2.8.1.8). Genes: lipA (Tmz1t_0245, C4ZMJ6)
  [[Fe-S] cluster scaffold protein carrying a second [4Fe-4S](2+) cluster] + N(6)-octanoyl-L-lysyl-[protein] + 2 oxidized [2Fe-2S]-[ferredoxin] + 2 S-adenosyl-L-methionine + 4 H(+) = [[Fe-S] cluster scaffold protein] + N(6)-[(R)-dihydrolipoyl]-L-lysyl-[protein] + 4 Fe(3+) + 2 hydrogen sulfide + 2 5'-deoxyadenosine + 2 L-methionine + 2 reduced [2Fe-2S]-[ferredoxin] [RHEA:16585]

Pathway: protein lipoylation via endogenous pathway (protein modification) in Thauera aminoaromatica.
